Organism: Glycine soja
Source: PlantRegMap
Method: promoter motif matches that lie in conserved elements or pass the FunTFBS conservation filter

Targets with a functional binding site (FunTFBS) (84):
glysoja_000940, glysoja_001088, glysoja_001508, glysoja_002358, glysoja_002460, glysoja_002998, glysoja_003147, glysoja_003375, glysoja_003842, glysoja_003843, glysoja_004089, glysoja_005691, glysoja_006259, glysoja_006365, glysoja_007413, glysoja_008278, glysoja_008935, glysoja_009138, glysoja_010075, glysoja_010094, glysoja_011376, glysoja_011485, glysoja_011678, glysoja_011753, glysoja_011766,
glysoja_012598, glysoja_014045, glysoja_014563, glysoja_015192, glysoja_015561, glysoja_015598, glysoja_016196, glysoja_016683, glysoja_020565, glysoja_020962, glysoja_022031, glysoja_022325, glysoja_022473, glysoja_023450, glysoja_023689, glysoja_024122, glysoja_024623, glysoja_025047, glysoja_025898, glysoja_026542, glysoja_027230, glysoja_027258, glysoja_027346, glysoja_028316, glysoja_028351,
glysoja_028868, glysoja_029329, glysoja_029727, glysoja_029871, glysoja_030119, glysoja_030835, glysoja_032442, glysoja_032756, glysoja_032820, glysoja_033459, glysoja_034401, glysoja_034970, glysoja_036007, glysoja_036472, glysoja_036629, glysoja_036681, glysoja_036954, glysoja_037029, glysoja_037257, glysoja_037517, glysoja_037664, glysoja_038350, glysoja_039457, glysoja_042146, glysoja_043179,
glysoja_044190, glysoja_044205, glysoja_045691, glysoja_046245, glysoja_046246, glysoja_046248, glysoja_046902, glysoja_047022, glysoja_049757

Targets with a motif in a conserved element (839):
glysoja_000119 glysoja_000170 glysoja_000179 glysoja_000226 glysoja_000273 glysoja_000437 glysoja_000487 glysoja_000578 glysoja_000585 glysoja_000611 glysoja_000681 glysoja_000709 glysoja_000748 glysoja_000787 glysoja_000790 glysoja_000874 glysoja_000971 glysoja_000983 glysoja_001025 glysoja_001084 glysoja_001095 glysoja_001125 glysoja_001244 glysoja_001291 glysoja_001319
glysoja_001355 glysoja_001375 glysoja_001385 glysoja_001401 glysoja_001406 glysoja_001446 glysoja_001457 glysoja_001463 glysoja_001594 glysoja_001636 glysoja_001675 glysoja_001682 glysoja_001731 glysoja_001748 glysoja_001757 glysoja_001769 glysoja_001874 glysoja_001969 glysoja_002048 glysoja_002063 glysoja_002133 glysoja_002200 glysoja_002228 glysoja_002235 glysoja_002250
glysoja_002416 glysoja_002417 glysoja_002428 glysoja_002493 glysoja_002549 glysoja_002643 glysoja_002644 glysoja_002650 glysoja_002672 glysoja_002710 glysoja_002731 glysoja_002745 glysoja_002789 glysoja_002807 glysoja_002833 glysoja_002862 glysoja_003017 glysoja_003092 glysoja_003159 glysoja_003193 glysoja_003233 glysoja_003246 glysoja_003449 glysoja_003633 glysoja_003638
glysoja_003665 glysoja_003747 glysoja_003816 glysoja_003874 glysoja_003971 glysoja_003978 glysoja_004059 glysoja_004123 glysoja_004171 glysoja_004186 glysoja_004187 glysoja_004215 glysoja_004272 glysoja_004385 glysoja_004489 glysoja_004517 glysoja_004545 glysoja_004606 glysoja_004613 glysoja_004622 glysoja_004766 glysoja_004788 glysoja_005014 glysoja_005029 glysoja_005032
glysoja_005053 glysoja_005228 glysoja_005232 glysoja_005277 glysoja_005313 glysoja_005337 glysoja_005338 glysoja_005366 glysoja_005527 glysoja_005618 glysoja_005766 glysoja_005845 glysoja_005846 glysoja_005857 glysoja_005875 glysoja_005937 glysoja_006110 glysoja_006201 glysoja_006275 glysoja_006340 glysoja_006373 glysoja_006469 glysoja_006534 glysoja_006600 glysoja_006684
glysoja_006728 glysoja_006774 glysoja_006839 glysoja_006846 glysoja_006878 glysoja_006915 glysoja_006946 glysoja_007044 glysoja_007047 glysoja_007055 glysoja_007151 glysoja_007253 glysoja_007354 glysoja_007370 glysoja_007459 glysoja_007639 glysoja_007648 glysoja_007651 glysoja_007659 glysoja_007709 glysoja_007897 glysoja_007988 glysoja_008015 glysoja_008047 glysoja_008125
glysoja_008166 glysoja_008207 glysoja_008398 glysoja_008414 glysoja_008474 glysoja_008477 glysoja_008583 glysoja_008617 glysoja_008764 glysoja_008789 glysoja_008940 glysoja_008964 glysoja_009047 glysoja_009060 glysoja_009119 glysoja_009193 glysoja_009226 glysoja_009308 glysoja_009353 glysoja_009381 glysoja_009394 glysoja_009399 glysoja_009402 glysoja_009517 glysoja_009570
glysoja_009610 glysoja_009684 glysoja_009686 glysoja_009693 glysoja_009812 glysoja_009814 glysoja_009857 glysoja_009906 glysoja_009950 glysoja_009962 glysoja_010130 glysoja_010134 glysoja_010135 glysoja_010188 glysoja_010256 glysoja_010312 glysoja_010425 glysoja_010470 glysoja_010570 glysoja_010611 glysoja_010754 glysoja_010832 glysoja_010958 glysoja_010967 glysoja_010992
glysoja_011085 glysoja_011173 glysoja_011208 glysoja_011487 glysoja_011572 glysoja_011624 glysoja_011636 glysoja_011702 glysoja_011715 glysoja_011719 glysoja_011757 glysoja_011801 glysoja_011807 glysoja_011879 glysoja_011920 glysoja_012021 glysoja_012066 glysoja_012338 glysoja_012339 glysoja_012365 glysoja_012404 glysoja_012494 glysoja_012505 glysoja_012561 glysoja_012581
glysoja_012663 glysoja_012675 glysoja_012716 glysoja_012792 glysoja_012805 glysoja_012853 glysoja_012943 glysoja_012969 glysoja_013030 glysoja_013031 glysoja_013064 glysoja_013121 glysoja_013207 glysoja_013256 glysoja_013300 glysoja_013335 glysoja_013422 glysoja_013460 glysoja_013490 glysoja_013549 glysoja_013577 glysoja_013581 glysoja_013629 glysoja_013796 glysoja_013867
glysoja_013938 glysoja_013945 glysoja_013974 glysoja_014014 glysoja_014047 glysoja_014108 glysoja_014128 glysoja_014255 glysoja_014266 glysoja_014313 glysoja_014384 glysoja_014436 glysoja_014517 glysoja_014530 glysoja_014717 glysoja_014843 glysoja_014924 glysoja_014926 glysoja_014984 glysoja_015049 glysoja_015074 glysoja_015198 glysoja_015212 glysoja_015264 glysoja_015303
glysoja_015389 glysoja_015397 glysoja_015408 glysoja_015700 glysoja_015781 glysoja_015794 glysoja_015863 glysoja_015900 glysoja_015960 glysoja_016051 glysoja_016099 glysoja_016115 glysoja_016235 glysoja_016282 glysoja_016286 glysoja_016335 glysoja_016341 glysoja_016400 glysoja_016418 glysoja_016504 glysoja_016594 glysoja_016670 glysoja_016691 glysoja_016780 glysoja_016866
glysoja_016872 glysoja_016885 glysoja_016955 glysoja_017046 glysoja_017051 glysoja_017112 glysoja_017133 glysoja_017139 glysoja_017295 glysoja_017324 glysoja_017351 glysoja_017397 glysoja_017422 glysoja_017423 glysoja_017541 glysoja_017626 glysoja_017690 glysoja_017766 glysoja_017781 glysoja_017790 glysoja_017815 glysoja_017875 glysoja_017926 glysoja_017983 glysoja_018001
glysoja_018053 glysoja_018224 glysoja_018227 glysoja_018300 glysoja_018394 glysoja_018445 glysoja_018446 glysoja_018476 glysoja_018490 glysoja_018583 glysoja_018695 glysoja_018723 glysoja_018733 glysoja_018788 glysoja_018869 glysoja_018887 glysoja_018998 glysoja_019022 glysoja_019025 glysoja_019049 glysoja_019096 glysoja_019236 glysoja_019305 glysoja_019366 glysoja_019458
glysoja_019514 glysoja_019620 glysoja_019628 glysoja_019635 glysoja_019724 glysoja_019790 glysoja_019860 glysoja_020029 glysoja_020116 glysoja_020187 glysoja_020197 glysoja_020234 glysoja_020253 glysoja_020265 glysoja_020274 glysoja_020298 glysoja_020347 glysoja_020425 glysoja_020426 glysoja_020441 glysoja_020471 glysoja_020646 glysoja_020656 glysoja_020749 glysoja_020798
glysoja_020964 glysoja_021052 glysoja_021114 glysoja_021177 glysoja_021183 glysoja_021274 glysoja_021510 glysoja_021552 glysoja_021695 glysoja_021696 glysoja_021708 glysoja_021735 glysoja_021776 glysoja_021789 glysoja_021799 glysoja_021840 glysoja_021880 glysoja_021914 glysoja_022335 glysoja_022338 glysoja_022446 glysoja_022463 glysoja_022484 glysoja_022496 glysoja_022497
glysoja_022667 glysoja_022700 glysoja_022903 glysoja_022980 glysoja_023006 glysoja_023041 glysoja_023077 glysoja_023140 glysoja_023192 glysoja_023375 glysoja_023426 glysoja_023442 glysoja_023480 glysoja_023545 glysoja_023626 glysoja_023785 glysoja_023870 glysoja_023906 glysoja_023964 glysoja_024098 glysoja_024151 glysoja_024166 glysoja_024204 glysoja_024297 glysoja_024436
glysoja_024454 glysoja_024463 glysoja_024518 glysoja_024604 glysoja_024654 glysoja_024691 glysoja_024692 glysoja_024796 glysoja_024798 glysoja_024824 glysoja_024863 glysoja_024871 glysoja_024905 glysoja_024921 glysoja_024957 glysoja_024985 glysoja_025015 glysoja_025067 glysoja_025086 glysoja_025270 glysoja_025280 glysoja_025306 glysoja_025364 glysoja_025380 glysoja_025382
glysoja_025433 glysoja_025473 glysoja_025474 glysoja_025720 glysoja_025741 glysoja_025775 glysoja_025849 glysoja_025914 glysoja_025954 glysoja_025967 glysoja_025968 glysoja_025980 glysoja_026004 glysoja_026013 glysoja_026085 glysoja_026111 glysoja_026149 glysoja_026191 glysoja_026223 glysoja_026258 glysoja_026259 glysoja_026282 glysoja_026321 glysoja_026531 glysoja_026598
glysoja_026663 glysoja_026767 glysoja_026768 glysoja_026787 glysoja_026815 glysoja_026924 glysoja_026933 glysoja_026957 glysoja_027002 glysoja_027019 glysoja_027033 glysoja_027066 glysoja_027147 glysoja_027179 glysoja_027231 glysoja_027297 glysoja_027331 glysoja_027335 glysoja_027365 glysoja_027372 glysoja_027410 glysoja_027528 glysoja_027588 glysoja_027683 glysoja_027739
glysoja_027824 glysoja_027827 glysoja_027895 glysoja_027970 glysoja_027983 glysoja_028004 glysoja_028077 glysoja_028094 glysoja_028104 glysoja_028133 glysoja_028220 glysoja_028222 glysoja_028246 glysoja_028439 glysoja_028537 glysoja_028538 glysoja_028550 glysoja_028593 glysoja_028684 glysoja_028762 glysoja_028829 glysoja_028865 glysoja_028883 glysoja_028960 glysoja_028985
glysoja_029008 glysoja_029207 glysoja_029210 glysoja_029216 glysoja_029274 glysoja_029436 glysoja_029717 glysoja_029744 glysoja_029746 glysoja_029823 glysoja_029849 glysoja_029902 glysoja_030189 glysoja_030238 glysoja_030352 glysoja_030429 glysoja_030461 glysoja_030492 glysoja_030536 glysoja_030565 glysoja_030636 glysoja_030739 glysoja_030765 glysoja_030769 glysoja_030789
glysoja_030808 glysoja_031028 glysoja_031033 glysoja_031061 glysoja_031196 glysoja_031231 glysoja_031401 glysoja_031487 glysoja_031498 glysoja_031515 glysoja_031589 glysoja_031594 glysoja_031620 glysoja_031636 glysoja_031651 glysoja_031688 glysoja_031779 glysoja_031836 glysoja_032082 glysoja_032250 glysoja_032263 glysoja_032287 glysoja_032384 glysoja_032427 glysoja_032440
glysoja_032445 glysoja_032462 glysoja_032539 glysoja_032547 glysoja_032587 glysoja_032601 glysoja_032824 glysoja_032921 glysoja_033038 glysoja_033045 glysoja_033237 glysoja_033409 glysoja_033425 glysoja_033629 glysoja_033684 glysoja_033719 glysoja_033784 glysoja_033813 glysoja_033914 glysoja_033915 glysoja_033959 glysoja_033970 glysoja_034219 glysoja_034276 glysoja_034294
glysoja_034356 glysoja_034464 glysoja_034521 glysoja_034529 glysoja_034557 glysoja_034559 glysoja_034637 glysoja_034663 glysoja_034688 glysoja_034820 glysoja_034840 glysoja_034908 glysoja_034934 glysoja_035081 glysoja_035082 glysoja_035233 glysoja_035252 glysoja_035328 glysoja_035414 glysoja_035421 glysoja_035511 glysoja_035519 glysoja_035552 glysoja_035643 glysoja_035680
glysoja_035690 glysoja_035772 glysoja_035807 glysoja_035827 glysoja_035856 glysoja_035872 glysoja_035892 glysoja_035979 glysoja_036072 glysoja_036140 glysoja_036155 glysoja_036172 glysoja_036255 glysoja_036277 glysoja_036287 glysoja_036288 glysoja_036405 glysoja_036566 glysoja_036647 glysoja_036694 glysoja_036704 glysoja_036745 glysoja_036845 glysoja_036933 glysoja_036988
glysoja_037011 glysoja_037055 glysoja_037163 glysoja_037349 glysoja_037350 glysoja_037521 glysoja_037546 glysoja_037723 glysoja_037980 glysoja_038091 glysoja_038301 glysoja_038306 glysoja_038308 glysoja_038343 glysoja_038419 glysoja_038534 glysoja_038548 glysoja_038638 glysoja_038738 glysoja_038757 glysoja_038774 glysoja_038887 glysoja_038947 glysoja_039053 glysoja_039200
glysoja_039374 glysoja_039408 glysoja_039555 glysoja_039575 glysoja_039631 glysoja_039778 glysoja_039790 glysoja_039819 glysoja_039915 glysoja_039939 glysoja_039964 glysoja_040002 glysoja_040038 glysoja_040043 glysoja_040044 glysoja_040056 glysoja_040063 glysoja_040070 glysoja_040078 glysoja_040099 glysoja_040157 glysoja_040292 glysoja_040335 glysoja_040419 glysoja_040428
glysoja_040429 glysoja_040447 glysoja_040479 glysoja_040583 glysoja_040622 glysoja_040635 glysoja_040698 glysoja_040740 glysoja_040780 glysoja_040801 glysoja_040904 glysoja_040957 glysoja_040977 glysoja_041002 glysoja_041017 glysoja_041039 glysoja_041055 glysoja_041153 glysoja_041217 glysoja_041218 glysoja_041240 glysoja_041245 glysoja_041269 glysoja_041300 glysoja_041455
glysoja_041482 glysoja_041543 glysoja_041632 glysoja_041673 glysoja_041678 glysoja_041690 glysoja_041715 glysoja_041728 glysoja_041775 glysoja_041818 glysoja_041845 glysoja_041855 glysoja_042154 glysoja_042179 glysoja_042197 glysoja_042272 glysoja_042296 glysoja_042308 glysoja_042456 glysoja_042486 glysoja_042793 glysoja_042908 glysoja_042933 glysoja_043096 glysoja_043098
glysoja_043314 glysoja_043469 glysoja_043472 glysoja_043511 glysoja_043528 glysoja_043638 glysoja_043687 glysoja_043696 glysoja_043716 glysoja_043797 glysoja_043798 glysoja_043835 glysoja_043972 glysoja_044152 glysoja_044206 glysoja_044230 glysoja_044300 glysoja_044360 glysoja_044427 glysoja_044497 glysoja_044512 glysoja_044551 glysoja_044579 glysoja_044619 glysoja_044737
glysoja_044743 glysoja_044833 glysoja_044936 glysoja_045090 glysoja_045099 glysoja_045102 glysoja_045252 glysoja_045253 glysoja_045327 glysoja_045369 glysoja_045450 glysoja_045601 glysoja_045631 glysoja_045817 glysoja_045902 glysoja_045943 glysoja_046252 glysoja_046310 glysoja_046322 glysoja_046350 glysoja_046406 glysoja_046538 glysoja_046862 glysoja_046931 glysoja_047323
glysoja_047418 glysoja_047581 glysoja_047695 glysoja_047851 glysoja_047954 glysoja_047966 glysoja_048011 glysoja_048047 glysoja_048086 glysoja_048153 glysoja_048365 glysoja_048405 glysoja_048438 glysoja_048506 glysoja_048532 glysoja_048549 glysoja_048774 glysoja_048782 glysoja_048816 glysoja_048888 glysoja_048976 glysoja_049069 glysoja_049258 glysoja_049324 glysoja_049356
glysoja_049393 glysoja_049449 glysoja_049515 glysoja_049707 glysoja_049805 glysoja_049806 glysoja_049821 glysoja_049825 glysoja_049899 glysoja_049937 glysoja_050040 glysoja_050156 glysoja_050206 glysoja_050218

Regulon: glysoja_011177 targets
